Pyruvate oxidation in Roseibacterium elongatum DSM 19469 DFL-43

Genome GCF_000590925.1 (Alphaproteobacteria); 4 of 10 orthologous groups present.

- AcoB, Pyruvate/2-oxoglutarate/acetoin dehydrogenase complex, dehydrogenase (E1) component, beta subunit (COG0022; EC 1.2.4.1): ROSELON_RS11535 (WP_025312538.1, 459 aa), ROSELON_RS17095 (WP_025313501.1, 331 aa), ROSELON_RS17825 (WP_025312317.1, 664 aa)
- AceF, Pyruvate/2-oxoglutarate dehydrogenase complex, dihydrolipoamide acyltransferase (E2) component (COG0508; EC 2.3.1.12): ROSELON_RS08130 (WP_025311914.1, 507 aa), ROSELON_RS10290 (WP_025312316.1, 389 aa), ROSELON_RS11535 (WP_025312538.1, 459 aa), ROSELON_RS17080 (WP_245605379.1, 312 aa), ROSELON_RS17090 (WP_025313500.1, 435 aa)
- PorG, Pyruvate:ferredoxin oxidoreductase or related 2-oxoacid:ferredoxin oxidoreductase, gamma subunit (COG1014; EC 1.2.7.1): ROSELON_RS13805 (WP_025312932.1, 1135 aa)
- AcoA, TPP-dependent pyruvate or acetoin dehydrogenase subunit alpha (COG1071; EC 1.2.4.1): ROSELON_RS11540 (WP_025312539.1, 340 aa), ROSELON_RS17100 (WP_025313502.1, 325 aa), ROSELON_RS17825 (WP_025312317.1, 664 aa)
Not found in this genome: PorA (COG0674), PorB (COG1013), PorD (COG1144), PflD (COG1882), AceE (COG2609), PDC1 (COG3961)
